Gut microbiome atlas model msp_0226: Histidine metabolism
Organism: Desulfovibrionaceae bacterium CIM:MAG 900 (metagenomic species pangenome msp_0226)
9 reactions.
The model file names no subsystems; reactions are grouped by the subsystem or pathway that their identifiers have in BiGG, VMH, KEGG or MetaCyc, so a group may be only a fragment of its pathway.

reaction | equation | compartment | EC | gene rule | PMID
rxn00789: 1-(5-Phospho-D-ribosyl)-ATP:pyrophosphate phosphoribosyl-transferase | ATP + PRPP → PPi + Phosphoribosyl-ATP | cytosol | 2.4.2.17 | - | -
rxn00867: L-Histidine ammonia-lyase | L-Histidine ⇌ NH3 + Urocanate | cytosol | 4.3.1.3 | - | -
rxn02160: L-Histidinol-phosphate phosphohydrolase | H2O + L-histidinol-phosphate → Phosphate + H+ + L-Histidinol | cytosol | 3.1.3.15 | - | -
rxn02320: 5-Amino-2-oxopentanoate:2-oxoglutarate aminotransferase | 2-Oxoglutarate + L-histidinol-phosphate ⇌ L-Glutamate + imidazole acetol-phosphate | cytosol | 2.6.1.9 | - | -
rxn02835: 1-(5-phospho-D-ribosyl)-AMP 1,6-hydrolase | H2O + Phosphoribosyl-AMP ⇌ phosphoribosylformiminoaicar-phosphate | cytosol | 3.5.4.19 | - | -
rxn03175: N-(5'-Phospho-D-ribosylformimino)-5-amino-1- | phosphoribosylformiminoaicar-phosphate ⇌ phosphoribulosylformimino-AICAR-phosphate | cytosol | 5.3.1.16 | - | -
rxn03135: Imidazole-glycerol-3-phosphate synthase | L-Glutamine + phosphoribulosylformimino-AICAR-phosphate → L-Glutamate + H+ + D-erythro-imidazol-glycerol-phosphate + AICAR | cytosol | 2.4.2.-, 4.1.3.-, 4.3.2.10 | - | -
rxn02473: D-erythro-1-(Imidazol-4-yl)glycerol 3-phosphate hydro-lyase | D-erythro-imidazol-glycerol-phosphate → H2O + imidazole acetol-phosphate | cytosol | 4.2.1.19 | - | -
rxn02853: Imidazole acetaldehyde:NAD+ oxidoreductase | H2O + NAD + Imidazole acetaldehyde → NADH + 2 H+ + 4-Imidazoleacetate | cytosol | 1.2.1.3 | - | -